Pentose phosphate pathway in Candidatus Nitrosoglobus terrae

Class: Carbohydrate degradation. Proteins placed by automatic annotation (unreviewed entries).

Sub-pathway: D-ribose 5-phosphate from D-ribulose 5-phosphate (non-oxidative stage)
Step 1 of 1: ribose-5-phosphate isomerase (EC 5.3.1.6). Genes: rpiA (TAO_0528, A0A1Q2SL94)
  aldehydo-D-ribose 5-phosphate = D-ribulose 5-phosphate [RHEA:14657]

Sub-pathway: D-glyceraldehyde 3-phosphate and beta-D-fructose 6-phosphate from D-ribose 5-phosphate and D-xylulose 5-phosphate (non-oxidative stage)
Step 2 of 3: transaldolase (EC 2.2.1.2). Genes: tal (TAO_0974, A0A1Q2SMI7)
  D-sedoheptulose 7-phosphate + D-glyceraldehyde 3-phosphate = D-erythrose 4-phosphate + beta-D-fructose 6-phosphate [RHEA:17053]

Sub-pathway: D-ribulose 5-phosphate from D-glucose 6-phosphate (oxidative stage)
Step 1 of 3: glucose-6-phosphate dehydrogenase (NADP(+)) (EC 1.1.1.49); glucose-6-phosphate dehydrogenase [NAD(P)(+)] (EC 1.1.1.363). Genes: zwf (TAO_1321, A0A1Q2SNJ7), zwf (TAO_1557, A0A1Q2SPA4)
  D-glucose 6-phosphate + NADP(+) = 6-phospho-D-glucono-1,5-lactone + NADPH + H(+) [RHEA:15841]
Step 2 of 3: 6-phosphogluconolactonase (EC 3.1.1.31). Genes: pgl (TAO_1074, A0A1Q2SMT9)
  6-phospho-D-glucono-1,5-lactone + H2O = 6-phospho-D-gluconate + H(+) [RHEA:12556]
Step 3 of 3: phosphogluconate dehydrogenase (NADP(+)-dependent, decarboxylating) (EC 1.1.1.44). Genes: TAO_1320 (A0A1Q2SNI8)
  6-phospho-D-gluconate + NADP(+) = D-ribulose 5-phosphate + CO2 + NADPH [RHEA:10116]
